KBase model GCF_000739065.1: Folate biosynthesis
Organism: Methanocaldococcus bathoardescens
10 reactions and 2 genes.
The model file names no subsystems; reactions are grouped by the subsystem or pathway that their identifiers have in BiGG, VMH, KEGG or MetaCyc, so a group may be only a fragment of its pathway.

reaction | equation | compartment | EC | gene rule | PMID
rxn01257_c0: chorismate:L-glutamine aminotransferase | L-Glutamine + Chorismate <-> L-Glutamate + ADC | cytosol | 2.6.1.85 | JH146_RS08025 | -
rxn01603_c0: 7,8-dihydropteroate:L-glutamate ligase (ADP-forming) | ATP + L-Glutamate + Dihydropteroate -> ADP + Phosphate + H+ + Dihydrofolate | cytosol | 6.3.2.12, 6.3.2.17 | - | -
rxn03841_c0: 4-amino-4-deoxychorismate pyruvate-lyase | ADC -> Pyruvate + H+ + ABEE | cytosol | 4.1.3.38 | - | -
rxn02200_c0: 2-amino-4-hydroxy-6-hydroxymethyl-7,8-dihydropteridine:4-aminobenzoate 2-amino-4-hydroxydihydropteridine-6-methenyltransferase | ABEE + 6-hydroxymethyl dihydropterin -> H2O + Dihydropteroate | cytosol | 2.5.1.15 | - | -
rxn00302_c0: GTP 8,9-hydrolase | H2O + GTP -> Formamidopyrimidine nucleoside triphosphate | cytosol | 3.5.4.16 | mptA [JH146_RS05700] | -
rxn03419_c0: formamidopyrimidine nucleoside triphosphate amidohydrolase | H2O + Formamidopyrimidine nucleoside triphosphate <-> Formate + H+ + 2,5-Diaminopyrimidine nucleoside triphosphate | cytosol | 3.5.4.16 | mptA [JH146_RS05700] | -
rxn03421_c0: 2,5-Diaminopyrimidine nucleoside triphosphate mutase | 2,5-Diaminopyrimidine nucleoside triphosphate <-> 2,5-Diamino-6-(5'-triphosphoryl-3',4'-trihydroxy-2'-oxopentyl)- amino-4-oxopyrimidine | cytosol | 3.5.4.16 | mptA [JH146_RS05700] | -
rxn03174_c0: 2-Amino-4-hydroxy-6-(erythro-1,2,3-trihydroxypropyl) dihydropteridine triphosphate hydrolase | 2,5-Diamino-6-(5'-triphosphoryl-3',4'-trihydroxy-2'-oxopentyl)- amino-4-oxopyrimidine -> H2O + 7,8-Dihydroneopterin 3'-triphosphate | cytosol | 3.5.4.16 | mptA [JH146_RS05700] | -
rxn03167_c0: 2-Amino-4-hydroxy-6-(erythro-1,2,3-trihydroxypropyl) dihydropteridine triphosphate phosphohydrolase (alkaline optimum) | 3 H2O + 7,8-Dihydroneopterin 3'-triphosphate -> 3 Phosphate + 3 H+ + Dihydroneopterin | cytosol | 3.1.3.1 | - | -
rxn02504_c0: 2-amino-4-hydroxy-6-(D-erythro-1,2,3-trihydroxypropyl)-7,8-dihydropteridine glycolaldehyde-lyase | Dihydroneopterin -> Glycolaldehyde + 6-hydroxymethyl dihydropterin | cytosol | 4.1.2.25 | - | -